Glutathione metabolism in Pigmentiphaga kullae

Class: Sulfur metabolism. Proteins placed by automatic annotation (unreviewed entries).

Member: glutathione gamma-glutamate hydrolase (EC 3.4.19.13); gamma-glutamyltransferase (EC 2.3.2.2). Genes: EV675_2207 (A0A4Q7NM50)
  glutathione + H2O = L-cysteinylglycine + L-glutamate [RHEA:28807]
  an N-terminal (5-L-glutamyl)-[peptide] + an alpha-amino acid = 5-L-glutamyl amino acid + an N-terminal L-alpha-aminoacyl-[peptide] [RHEA:23904]
  an S-substituted glutathione + H2O = an S-substituted L-cysteinylglycine + L-glutamate [RHEA:59468]
Member: glutathione gamma-glutamate hydrolase (EC 3.4.19.13); gamma-glutamyltransferase (EC 2.3.2.2). Genes: EV675_5923 (A0A4Q7N7H4)
  an S-substituted glutathione + H2O = an S-substituted L-cysteinylglycine + L-glutamate [RHEA:59468]
  glutathione + H2O = L-cysteinylglycine + L-glutamate [RHEA:28807]
  an N-terminal (5-L-glutamyl)-[peptide] + an alpha-amino acid = 5-L-glutamyl amino acid + an N-terminal L-alpha-aminoacyl-[peptide] [RHEA:23904]
